Cell wall biosynthesis in Clostridium butyricum DKU 01
Subsystem of AGORA2 Clostridium butyricum DKU 01, a genome-scale metabolic model of Clostridium butyricum DKU 01, version 2.01. It holds 52 reactions and 45 genes.

1. R07384 (CDPEAS)
   CMP + 2 H+ + Plasmenylethanolamine ⇌ 1-Alkenyl-2-acylglycerol + CDP-ethanolamine(1-)  (cytosol)
   Genes: WP_002580591.1 or CBDKU1_RS04840

2. CDP-glycerol polyglycerophosphate glycerophosphotransferase (CDPGLYCGPT)
   N-Acetyl-beta-D-mannosaminyl-1,4-N-acetyl-D- glucosaminyldiphosphoundecaprenol + 45 CDPglycerol ⇌ 45 CMP + 45 H+ + Prenol-45n teichoic acid  (cytosol)

3. D-alanine-polyphosphoribitol ligase (ALAPGPL)
   45 D-alanine + 45 ATP + Prenol-45n teichoic acid → 45 AMP + 45 H2O + 45 Diphosphate + Prenol-45n teichoic acid-alanine substituted  (cytosol)
   Genes: (CBDKU1_RS00195 or CBDKU1_RS12225) and (CBDKU1_RS12220 or dltC) and CBDKU1_RS12230 and (CBDKU1_RS12235 or CBDKU1_RS00190)

4. Teichoic acid D-alanine substituted export (TECAAE)
   Peptidoglycan polymer (n-1 subunits) + Prenol-45n teichoic acid-alanine substituted ⇌ glycerol teichoic acid (n=45), linked, D-ala substituted + Undecaprenyl phosphate  (cytosol)
   Genes: CBDKU1_RS00805 and CBDKU1_RS00810

5. UDP-N-acetylglucosamine:undecaprenylphosphate N-acetylglucosamine -1-phosphate transferase (ACGAMT), EC 2.7.8.33
   UDP-N-acetyl-alpha-D-glucosamine(2-) + Undecaprenyl phosphate → UMP + Undecaprenyl diphospho N-acetyl-glucosamine  (cytosol)
   Genes: CBDKU1_RS03400

6. Minor teichoic acid synthesis (n=30) (TECA4S)
   H2O + 30 UDP-N-acetyl-D-galactosamine(2-) + 30 UDPglucose ⇌ minor teichoic acid (acetylgalactosamine glucose phosphate, n=30) + 30 UDP + 30 UMP  (cytosol)

7. teichuronic acid n=45 unlinked GalNAc-GlcA repeated (TEICH45)
   45 UDP-N-acetyl-D-galactosamine(2-) + 45 UDP-D-glucuronate ⇌ 45 H+ + teichuronic acid (GlcA + GalNac, 45 repeating unit) + 45 UDP + 45 UMP  (cytosol)
   Genes: unknown genes and CBDKU1_RS10345 and CBDKU1_RS01575

8. phospho-N-acetylmuramoyl-pentapeptide-transferase (gamma-glutamate) (PAPPT2), EC 2.7.8.13
   UDP-N-acetylmuramoyl-L-alanyl-gamma-D-glutamyl-L-lysyl-D-alanyl-D-alanine + Undecaprenyl phosphate → Undecaprenyl-diphospho-N-acetylmuramoyl-L-alanyl-gamma-D-glutamyl-L-lysyl-D-alanyl-D-alanine + UMP  (cytosol)
   Genes: WP_002580591.1 or CBDKU1_RS04840

9. UDP-N-acetylglucosamine-N-acetylmuramyl-(pentapeptide)pyrophosphoryl-undecaprenol N-acetylglucosamine transferase (UAGPT2), EC 2.4.1.227
   Undecaprenyl-diphospho-N-acetylmuramoyl-L-alanyl-gamma-D-glutamyl-L-lysyl-D-alanyl-D-alanine + UDP-N-acetyl-alpha-D-glucosamine(2-) → H+ + Undecaprenyl-diphospho-N-acetylmuramoyl-(N-acetylglucosamine)-L-alanyl-gamma-D-glutamyl-L-lysyl-D-alanyl-D-alanine + UDP  (cytosol)
   Genes: CBDKU1_RS12160 or WP_003429339.1

10. glutamine synthetase (uaaGgla) (GLNSP2), EC 6.3.1.2
   ATP + Ammonium + Undecaprenyl-diphospho-N-acetylmuramoyl-(N-acetylglucosamine)-L-alanyl-gamma-D-glutamyl-L-lysyl-D-alanyl-D-alanine → ADP + H+ + phosphate + Undecaprenyl-diphospho-N-acetylmuramoyl-(N-acetylglucosamine)-L-alanyl-D-isoglutaminyl-L-lysyl-D-alanyl-D-alanine  (cytosol)
   Genes: CBDKU1_RS10630

11. phospho-N-acetylmuramoyl-pentapeptide-transferase (meso-2,6-diaminopimelate) (PAPPT3), EC 2.7.8.13
   Undecaprenyl phosphate + UDP-N-acetylmuramoyl-L-alanyl-D-glutamyl-meso-2,6-diaminopimeloyl-D-alanyl-D-alanine → Undecaprenyl-diphospho-N-acetylmuramoyl-L-alanyl-D-glutamyl-meso-2,6-diaminopimeloyl-D-alanyl-D-alanine + UMP  (cytosol)
   Genes: WP_002580591.1 or CBDKU1_RS04840

12. UDP-N-acetylglucosamine-N-acetylmuramyl-(pentapeptide)pyrophosphoryl-undecaprenol N-acetylglucosamine transferase (UAGPT3), EC 2.4.1.227
   UDP-N-acetyl-alpha-D-glucosamine(2-) + Undecaprenyl-diphospho-N-acetylmuramoyl-L-alanyl-D-glutamyl-meso-2,6-diaminopimeloyl-D-alanyl-D-alanine → H+ + Undecaprenyl-diphospho-N-acetylmuramoyl-(N-acetylglucosamine)-L-ala-D-glu-meso-2,6-diaminopimeloyl-D-ala-D-ala + UDP  (cytosol)
   Genes: WP_003429339.1 or CBDKU1_RS12160

13. glutamine synthetase (uaagmda) (GLNSP3), EC 6.3.1.2
   ATP + Ammonium + Undecaprenyl-diphospho-N-acetylmuramoyl-(N-acetylglucosamine)-L-ala-D-glu-meso-2,6-diaminopimeloyl-D-ala-D-ala → ADP + H+ + phosphate + Undecaprenyl-diphospho-N-acetylmuramoyl-(N-acetylglucosamine)-L-alanyl-D-glutaminyl-meso-2,6-diaminopimeloyl-D-alanyl-D-alanine  (cytosol)
   Genes: CBDKU1_RS10630

14. Peptidoglycan subunit synthesis (PEPGLY)
   Peptidoglycan polymer (n-1 subunits) + H+ + Undecaprenyl-diphospho-N-acetylmuramoyl-(N-acetylglucosamine)-L-ala-D-glu-meso-2,6-diaminopimeloyl-D-ala-D-ala → Peptidoglycan polymer (n subunits) + CO2 + Undecaprenyl diphosphate  (cytosol)
   Genes: CBDKU1_RS10750

15. undecaprenyl-diphosphatase (UDCPDP), EC 3.6.1.27
   H2O + Undecaprenyl diphosphate → H+ + phosphate + Undecaprenyl phosphate  (cytosol)
   Genes: CBDKU1_RS09045 or WP_002579690.1 or WP_003428636.1 or CBDKU1_RS10305

16. Teichoic acid glucose substituted export (TECAGE)
   Peptidoglycan polymer (n-1 subunits) + Prenol-45n teichoic acid-glucose substituted ⇌ glycerol teichoic acid (n=45), linked, glucose substituted + Undecaprenyl phosphate  (cytosol)
   Genes: CBDKU1_RS00810 and CBDKU1_RS00805

17. Teichoic acid unsubstituted export (TECAUE)
   Peptidoglycan polymer (n-1 subunits) + Prenol-45n teichoic acid ⇌ glycerol teichoic acid (n=45), linked, unsubstituted + Undecaprenyl phosphate  (cytosol)
   Genes: CBDKU1_RS00805 and CBDKU1_RS00810

18. Polyglycerol-phosphate alpha-glucosyltransferase (PGPGT)
   Prenol-45n teichoic acid + 45 UDPglucose ⇌ 45 H+ + Prenol-45n teichoic acid-glucose substituted + 45 UDP  (cytosol)

19. Ethanolamine ammonia-lyase (ETHAAL), EC 4.3.1.7
   Ethanolamine → Acetaldehyde + Ammonium  (cytosol)
   Genes: CBDKU1_RS09185 or purB

20. Ethanolamine phosphorylase (ETHAP), EC 4.99.1.-
   Ethanolamine + phosphate → (2-Aminoethyl)phosphonate + Hydrogen peroxide  (cytosol)
   Genes: CBDKU1_RS02890 or CBDKU1_RS03035

21. glucosamine-1-phosphate N-acetyltransferase (G1PACT), EC 2.3.1.157
   Acetyl-CoA + D-Glucosamine 1-phosphate → N-Acetyl-D-glucosamine 1-phosphate + CoA + H+  (cytosol)
   Genes: 1306409.3.3024_5_4.peg

22. glutamine synthetase (uaaAgld) (GLNSP1), EC 6.3.1.2
   ATP + Ammonium + Undecaprenyl-diphospho-N-acetylmuramoyl-(N-acetylglucosamine)-L-alanyl-D-glutamyl-L-lysyl-D-alanyl-D-alanine → ADP + H+ + phosphate + Undecaprenyl-diphospho-N-acetylmuramoyl-(N-acetylglucosamine)-L-alanyl-D-glutaminyl-L-lysyl-D-alanyl-D-alanine  (cytosol)
   Genes: CBDKU1_RS10630

23. Hexadecanoyl(palmitoyl)-glycerol-3-phosphate O-acyltransferase (HDG3PACT)
   Glycerol 3-phosphate + fa6coa,Iso-C16:0 CoA Isohexadecanoyl-CoA ⇌ 1-hexadecanoyl-sn-glycerol 3-phosphate + CoA  (cytosol)
   Genes: unknown gene and CBDKU1_RS09475

24. phosphoglucosamine mutase (PGAMT), EC 5.4.2.10
   D-Glucosamine 1-phosphate ⇌ D-Glucosamine 6-phosphate  (cytosol)
   Genes: 1306409.3.2114_3.peg or 1306409.3.2884_3.peg

25. Stearoyl-glycerol-3-phosphate O-acyltransferase (SGAT)
   Glycerol 3-phosphate + Stearoyl-CoA (n-C18:0CoA) → 1-octadecanoyl-sn-glycerol 3-phosphate + CoA  (cytosol)
   Genes: unknown gene and CBDKU1_RS09475

26. Tetradecanoyl-CoA(myristoyl)-glycerol-3-phosphate O-acyltransferase (TDG3PACT)
   Glycerol 3-phosphate + Tetradecanoyl-CoA (n-C14:0CoA) ⇌ 1-tetradecanoyl-sn-glycerol 3-phosphate + CoA  (cytosol)
   Genes: unknown gene and CBDKU1_RS09475

27. DTDP-4-Dehydrorhamnose 3, 5-Epimerase (TDPDRE), EC 5.1.3.13
   dTDP-4-dehydro-6-deoxy-alpha-D-glucose(2-) → dTDP-4-dehydro-6-deoxy-L-mannose(2-)  (cytosol)
   Genes: WP_003423677.1 or CBDKU1_RS01000 or WP_003423445.1 or CBDKU1_RS00780

28. Myristoyl-lipoteichoic acid synthesis n=24 unlinked D-alanine substituted (TECA3S140)
   24 D-alanine + 24 ATP + Myristoyllipoteichoic acid (n=24), linked, unsubstituted → 24 AMP + 24 H2O + Myristoyllipoteichoic acid (n=24), linked, D-alanine substituted + 24 Diphosphate  (cytosol)
   Genes: CBDKU1_RS00190 or CBDKU1_RS12235

29. Palmitoyl-lipoteichoic acid synthesis n=24 unlinked D-alanine substituted (TECA3S160)
   24 D-alanine + 24 ATP + Palmitoyllipoteichoic acid (n=24), linked, unsubstituted → 24 AMP + 24 H2O + Palmitoyllipoteichoic acid (n=24), linked, D-alanine substituted + 24 Diphosphate  (cytosol)
   Genes: CBDKU1_RS00190 or CBDKU1_RS12235

30. Stearoyl-lipoteichoic acid synthesis n=24 unlinked D-alanine substituted (TECA3S180)
   24 D-alanine + 24 ATP + Stearoyllipoteichoic acid (n=24), linked, unsubstituted → 24 AMP + 24 H2O + 24 Diphosphate + Stearoyllipoteichoic acid (n=24), linked, D-alanine substituted  (cytosol)
   Genes: CBDKU1_RS00190 or CBDKU1_RS12235

31. Anteisopentadecanoyl-lipoteichoic acid synthesis n=24 unlinked D-alanine substituted (TECA3SAI15)
   Anteisopentadecanoyllipoteichoic acid (n=24), linked, unsubstituted + 24 D-alanine + 24 ATP → Anteisopentadecanoyllipoteichoic acid (n=24), linked, D-alanine substituted + 24 AMP + 24 H2O + 24 Diphosphate  (cytosol)
   Genes: CBDKU1_RS00190 or CBDKU1_RS12235

32. Anteisoheptadecanoyl-lipoteichoic acid synthesis n=24 unlinked D-alanine substituted (TECA3SAI17)
   Anteisoheptadecanoyllipoteichoic acid (n=24), linked, unsubstituted + 24 D-alanine + 24 ATP → Anteisoheptadecanoyllipoteichoic acid (n=24), linked, D-alanine substituted + 24 AMP + 24 H2O + 24 Diphosphate  (cytosol)
   Genes: CBDKU1_RS00190 or CBDKU1_RS12235

33. Isotetradecanoyl-lipoteichoic acid synthesis n=24 unlinked D-alanine substituted (TECA3SI14)
   24 D-alanine + 24 ATP + Isotetradecanoyllipoteichoic acid (n=24), linked, unsubstituted → 24 AMP + 24 H2O + Isotetradecanoyllipoteichoic acid (n=24), linked, D-alanine substituted + 24 Diphosphate  (cytosol)
   Genes: CBDKU1_RS00190 or CBDKU1_RS12235

34. Isopentadecanoyl-lipoteichoic acid synthesis n=24 unlinked D-alanine substituted (TECA3SI15)
   24 D-alanine + 24 ATP + Isopentadecanoyllipoteichoic acid (n=24), linked, unsubstituted → 24 AMP + 24 H2O + Isopentadecanoyllipoteichoic acid (n=24), linked, D-alanine substituted + 24 Diphosphate  (cytosol)
   Genes: CBDKU1_RS12235 or CBDKU1_RS00190

35. Isohexadecanoyl-lipoteichoic acid synthesis n=24 unlinked D-alanine substituted (TECA3SI16)
   24 D-alanine + 24 ATP + Isohexadecanoyllipoteichoic acid (n=24), linked, unsubstituted → 24 AMP + 24 H2O + Isohexadecanoyllipoteichoic acid (n=24), linked, D-alanine substituted + 24 Diphosphate  (cytosol)
   Genes: CBDKU1_RS00190 or CBDKU1_RS12235

36. Isoheptadecanoyl-lipoteichoic acid synthesis n=24 unlinked D-alanine substituted (TECA3SI17)
   24 D-alanine + 24 ATP + Isoheptadecanoyllipoteichoic acid (n=24), linked, unsubstituted → 24 AMP + 24 H2O + Isoheptadecanoyllipoteichoic acid (n=24), linked, D-alanine substituted + 24 Diphosphate  (cytosol)
   Genes: CBDKU1_RS00190 or CBDKU1_RS12235

37. myristoyl-lipoteichoic acid synthesis (n=24), linked, N-acetylglucosamine substituted (TECA5S140), EC 2.7.8.-
   Myristoyllipoteichoic acid (n=24), linked, unsubstituted + 24 UDP-N-acetyl-alpha-D-glucosamine(2-) ⇌ 24 H+ + Myristoyllipoteichoic acid (n=24), linked, N-acetyl-D-glucosamine + 24 UDP  (cytosol)
   Genes: CBDKU1_RS03400

38. palmitoyl-lipoteichoic acid synthesis (n=24), linked, N-acetylglucosamine substituted (TECA5S160), EC 2.7.8.-
   Palmitoyllipoteichoic acid (n=24), linked, unsubstituted + 24 UDP-N-acetyl-alpha-D-glucosamine(2-) ⇌ 24 H+ + Palmitoyllipoteichoic acid (n=24), linked, N-acetyl-D-glucosamine + 24 UDP  (cytosol)
   Genes: CBDKU1_RS03400

39. stearoyl-lipoteichoic acid synthesis (n=24), linked, N-acetylglucosamine substituted (TECA5S180), EC 2.7.8.-
   Stearoyllipoteichoic acid (n=24), linked, unsubstituted + 24 UDP-N-acetyl-alpha-D-glucosamine(2-) ⇌ 24 H+ + Stearoyllipoteichoic acid (n=24), linked, N-acetyl-D-glucosamine + 24 UDP  (cytosol)
   Genes: CBDKU1_RS03400

40. anteisopentadecanoyl-lipoteichoic acid synthesis (n=24), linked, N-acetylglucosamine substituted (TECA5SAI15), EC 2.7.8.-
   Anteisopentadecanoyllipoteichoic acid (n=24), linked, unsubstituted + 24 UDP-N-acetyl-alpha-D-glucosamine(2-) ⇌ Anteisopentadecanoyllipoteichoic acid (n=24), linked, N-acetyl-D-glucosamine + 24 H+ + 24 UDP  (cytosol)
   Genes: CBDKU1_RS03400

41. anteisoheptadecanoyl-lipoteichoic acid synthesis (n=24), linked, N-acetylglucosamine substituted (TECA5SAI17), EC 2.7.8.-
   Anteisoheptadecanoyllipoteichoic acid (n=24), linked, unsubstituted + 24 UDP-N-acetyl-alpha-D-glucosamine(2-) ⇌ Anteisoheptadecanoyllipoteichoic acid (n=24), linked, N-acetyl-D-glucosamine + 24 H+ + 24 UDP  (cytosol)
   Genes: CBDKU1_RS03400

42. isotetradecanoyl-lipoteichoic acid synthesis (n=24), linked, N-acetylglucosamine substituted (TECA5SI14), EC 2.7.8.-
   Isotetradecanoyllipoteichoic acid (n=24), linked, unsubstituted + 24 UDP-N-acetyl-alpha-D-glucosamine(2-) ⇌ 24 H+ + Isotetradecanoyllipoteichoic acid (n=24), linked, N-acetyl-D-glucosamine + 24 UDP  (cytosol)
   Genes: CBDKU1_RS03400

43. isopentadecanoyl-lipoteichoic acid synthesis (n=24), linked, N-acetylglucosamine substituted (TECA5SI15), EC 2.7.8.-
   Isopentadecanoyllipoteichoic acid (n=24), linked, unsubstituted + 24 UDP-N-acetyl-alpha-D-glucosamine(2-) ⇌ 24 H+ + Isopentadecanoyllipoteichoic acid (n=24), linked, N-acetyl-D-glucosamine + 24 UDP  (cytosol)
   Genes: CBDKU1_RS03400

44. isohexadecanoyl-lipoteichoic acid synthesis (n=24), linked, N-acetylglucosamine substituted (TECA5SI16), EC 2.7.8.-
   Isohexadecanoyllipoteichoic acid (n=24), linked, unsubstituted + 24 UDP-N-acetyl-alpha-D-glucosamine(2-) ⇌ 24 H+ + Isohexadecanoyllipoteichoic acid (n=24), linked, N-acetyl-D-glucosamine + 24 UDP  (cytosol)
   Genes: CBDKU1_RS03400

45. isoheptadecanoyl-lipoteichoic acid synthesis (n=24), linked, N-acetylglucosamine substituted (TECA5SI17), EC 2.7.8.-
   Isoheptadecanoyllipoteichoic acid (n=24), linked, unsubstituted + 24 UDP-N-acetyl-alpha-D-glucosamine(2-) ⇌ 24 H+ + Isoheptadecanoyllipoteichoic acid (n=24), linked, N-acetyl-D-glucosamine + 24 UDP  (cytosol)
   Genes: CBDKU1_RS03400

46. UDP-N-acetylenolpyruvoylglucosamine reductase (UAPGR), EC 1.1.1.158
   H+ + NADPH + UDP-N-acetyl-3-O-(1-carboxyvinyl)-D-glucosamine → NADP+ + UDP-N-acetylmuramate  (cytosol)
   Genes: CBDKU1_RS00305 or WP_003423274.1

47. UDP-N-acetylmuramoyl-L-alanine synthetase (UAMAS), EC 6.3.2.8
   L-alanine + ATP + UDP-N-acetylmuramate → ADP + H+ + phosphate + UDP-N-acetylmuramoyl-L-alanine  (cytosol)
   Genes: CBDKU1_RS15030 or WP_003433339.1

48. UDP-N-acetylmuramoyl-L-alanyl-D-glutamate synthetase (UAMAGS), EC 6.3.2.9
   ATP + D-Glutamate + UDP-N-acetylmuramoyl-L-alanine → ADP + H+ + phosphate + UDP-N-acetylmuramoyl-L-alanyl-D-glutamate  (cytosol)
   Genes: CBDKU1_RS14830 or WP_003430177.1

49. UDP-N-acetylmuramoyl-L-alanyl-D-glutamate:L-lysine ligase (AMAGLL)
   ATP + L-lysine + UDP-N-acetylmuramoyl-L-alanyl-D-glutamate ⇌ ADP + H+ + phosphate + UDP-N-acetylmuramoyl-L-alanyl-alpha-D-glutamyl-L-lysine  (cytosol)
   Genes: CBDKU1_RS13995 or WP_003410795.1

50. UDP-N-acetylmuramoyl-L-alanyl-D-glutamyl-meso-2,6-diaminopimelate synthetase (UAAGDS), EC 6.3.2.13
   meso-2,6-Diaminoheptanedioate + ATP + UDP-N-acetylmuramoyl-L-alanyl-D-glutamate → ADP + H+ + phosphate + UDP-N-acetylmuramoyl-L-alanyl-D-gamma-glutamyl-meso-2,6-diaminopimelate  (cytosol)
   Genes: CBDKU1_RS04830

51. UDP-N-acetylmuramoyl-L-alanyl-D-glutamyl-meso-2,6-diaminopimeloyl-D-alanyl-D-alanine synthetase (UGMDDS), EC 6.3.2.15
   D-Alanyl-D-alanine + ATP + UDP-N-acetylmuramoyl-L-alanyl-D-gamma-glutamyl-meso-2,6-diaminopimelate → ADP + H+ + phosphate + UDP-N-acetylmuramoyl-L-alanyl-D-glutamyl-meso-2,6-diaminopimeloyl-D-alanyl-D-alanine  (cytosol)

52. Undecaprenyl diphosphate synthase (UDCPDPS), EC 2.5.1.31
   Farnesyl diphosphate + 8 Isopentenyl diphosphate → 8 Diphosphate + Undecaprenyl diphosphate  (cytosol)
   Genes: CBDKU1_RS03010 or CBDKU1_RS09355

Genes: CBDKU1_RS03400, CBDKU1_RS00195, CBDKU1_RS12225, CBDKU1_RS12220, dltC, CBDKU1_RS12230, CBDKU1_RS12235, CBDKU1_RS00190, CBDKU1_RS13995, WP_003410795.1, WP_002580591.1, CBDKU1_RS04840, CBDKU1_RS09185, purB, CBDKU1_RS02890, CBDKU1_RS03035, 1306409.3.3024_5_4.peg, CBDKU1_RS10630, CBDKU1_RS09475, CBDKU1_RS10750, 1306409.3.2114_3.peg, 1306409.3.2884_3.peg, WP_003423677.1, CBDKU1_RS01000, WP_003423445.1, CBDKU1_RS00780, CBDKU1_RS00805, CBDKU1_RS00810, CBDKU1_RS10345, CBDKU1_RS01575, CBDKU1_RS04830, CBDKU1_RS12160, WP_003429339.1, CBDKU1_RS14830, WP_003430177.1, CBDKU1_RS15030, WP_003433339.1, CBDKU1_RS00305, WP_003423274.1, CBDKU1_RS09045, WP_002579690.1, WP_003428636.1, CBDKU1_RS10305, CBDKU1_RS03010, CBDKU1_RS09355